Clusters of the STRING functional association network
Organism: Acinetobacter calcoaceticus

Phenylalanine, tyrosine and tryptophan biosynthesis, and Histidine biosynthesis: trpE, hisI, hisG, hisD, hisC, AQZ80696.1, hisZ, AQZ83783.1, trpB, aroC, AQZ82053.1, AQZ82055.1, aroD, AQZ82080.1, aroQ, AQZ82252.1, aroA, pheA, AQZ82467.1, AQZ82539.1, trpD, trpC, BUM88_14040, AQZ82658.1, AQZ82659.1, AQZ82660.1, AQZ83860.1, AQZ82754.1, trpA, trpB-2, trpF, AQZ83187.1, AQZ83246.1, aroE, aroB, aroK, hisB, hisH, hisA, hisF
Aromatic amino acid family biosynthetic process: trpE, AQZ80696.1, AQZ83783.1, trpB, aroC, AQZ82053.1, AQZ82055.1, aroD, AQZ82080.1, aroQ, AQZ82252.1, aroA, pheA, AQZ82467.1, AQZ82539.1, trpD, trpC, BUM88_14040, AQZ82658.1, AQZ82659.1, AQZ82660.1, trpA, trpB-2, trpF, aroE, aroB, aroK
Chorismate metabolic process, and Quinate metabolic process: aroC, AQZ82053.1, AQZ82055.1, aroD, aroQ, AQZ82252.1, aroA, pheA, BUM88_14040, aroE, aroB, aroK
Quinate metabolic process, and Chorismate biosynthetic process: AQZ82053.1, AQZ82055.1, aroD, aroQ, aroE, aroB, aroK
Chorismate mutase type II, and Novobiocin biosynthesis: aroC, AQZ82252.1, aroA, pheA, BUM88_14040
Amine biosynthetic process: trpE, AQZ80696.1, trpB, AQZ82539.1, trpD, trpC, AQZ82658.1, AQZ82659.1, AQZ82660.1, trpA, trpB-2, trpF
Tryptophan biosynthesis: trpB, trpC, trpA, trpB-2, trpF
Histidine biosynthesis, and Phospholipid catabolic process: hisI, hisG, hisD, hisC, hisZ, AQZ83860.1, AQZ82754.1, AQZ83187.1, AQZ83246.1, hisB, hisH, hisA, hisF
Histidine biosynthesis: hisI, hisD, hisC, hisB, hisH, hisA, hisF
2-Oxocarboxylic acid metabolism, and Lysine biosynthesis: argA, AQZ80195.1, AQZ80196.1, lldD, dld, AQZ80336.1, argH, leuC, leuD, leuB, asd, leuA, AQZ80611.1, ilvH, ilvC, argJ, argB, AQZ80903.1, argG, AQZ81114.1, AQZ81501.1, AQZ83765.1, AQZ81775.1, argC, argD-2, AQZ82155.1, dapD, AQZ82841.1, dapF, lysA, AQZ82844.1, AQZ82845.1, dapE, ilvE, dapA, dapB, ilvD
Lysine biosynthesis, and Arginine biosynthetic process: argA, AQZ80336.1, argH, asd, argJ, argB, AQZ80903.1, argG, AQZ81114.1, AQZ83765.1, AQZ81775.1, argC, argD-2, AQZ82155.1, dapD, AQZ82841.1, dapF, lysA, AQZ82844.1, AQZ82845.1, dapE, dapA, dapB
Lysine biosynthesis, and Arginine biosynthetic process: argA, AQZ80336.1, argH, asd, argJ, argB, AQZ80903.1, argG, AQZ81114.1, AQZ83765.1, AQZ81775.1, argC, argD-2, AQZ82155.1, dapD, dapE, dapA, dapB
Lysine biosynthesis: AQZ80336.1, asd, AQZ80903.1, AQZ81114.1, AQZ81775.1, dapA, dapB
Arginine biosynthesis: argA, argJ, argB, argC, argD-2
Lysine biosynthesis, and Menaquinone metabolic process: AQZ82841.1, dapF, lysA, AQZ82844.1, AQZ82845.1
Valine, leucine and isoleucine biosynthesis, and Lactate oxidation: AQZ80195.1, AQZ80196.1, lldD, dld, leuC, leuD, leuB, leuA, AQZ80611.1, ilvH, ilvC, AQZ81501.1, ilvE, ilvD
C5-Branched dibasic acid metabolism: leuC, leuD, leuB, AQZ80611.1, ilvH, ilvC
Mixed, incl. Serine family amino acid metabolic process, and CDP-alcohol phosphatidyltransferase: AQZ80290.1, AQZ80335.1, AQZ80398.1, AQZ80547.1, AQZ80548.1, metXS, AQZ80641.1, AQZ80734.1, AQZ80735.1, cysS, AQZ81349.1, AQZ81443.1, AQZ81497.1, metZ, ilvA, ahcY, AQZ82986.1, AQZ83002.1, BUM88_17070, AQZ83226.1, AQZ83357.1, AQZ83373.1, AQZ83374.1, AQZ83375.1, thrB, AQZ83542.1
Serine family amino acid metabolic process, and CDP-alcohol phosphatidyltransferase: AQZ80290.1, AQZ80335.1, AQZ80398.1, AQZ80641.1, AQZ80734.1, AQZ80735.1, cysS, AQZ81349.1, AQZ81443.1, AQZ81497.1, metZ, ilvA, ahcY, AQZ82986.1, AQZ83002.1, BUM88_17070, AQZ83226.1, AQZ83357.1, AQZ83542.1
Serine family amino acid metabolic process, and CDP-alcohol phosphatidyltransferase: AQZ80335.1, AQZ80398.1, AQZ80734.1, AQZ80735.1, AQZ81349.1, metZ, ilvA, ahcY, AQZ82986.1, AQZ83002.1, BUM88_17070, AQZ83226.1, AQZ83357.1, AQZ83542.1
L-phosphoserine phosphatase activity, and L-serine catabolic process: AQZ80335.1, AQZ81349.1, ilvA, AQZ82986.1, AQZ83002.1, AQZ83542.1
Cys/Met metabolism, pyridoxal phosphate-dependent enzyme, and UROD/MetE-like superfamily: AQZ80734.1, AQZ80735.1, metZ, ahcY, AQZ83226.1, AQZ83357.1
Cysteine biosynthetic process from serine: AQZ80290.1, AQZ80641.1, cysS, AQZ81443.1, AQZ81497.1
Mixed, incl. Nucleoside monophosphate biosynthetic process, and One carbon pool by folate: guaA, AQZ80503.1, purU, AQZ80536.1, thyA, AQZ80546.1, add, upp, def, AQZ80961.1, rnt, pyrC, AQZ81108.1, purA, pyrB, AQZ81132.1, AQZ81137.1, AQZ81499.1, purT, pyrF, aspA, AQZ81840.1, AQZ83798.1, AQZ82272.1, purH, purD, AQZ82375.1, AQZ82397.1, AQZ82398.1, purF, AQZ82434.1, pyrD, glyA, AQZ82522.1, surE, AQZ82584.1, AQZ82703.1, purL, purM, purN, folD, carA, carB, AQZ83031.1, AQZ83072.1, AQZ83103.1, AQZ83114.1, AQZ83265.1, guaB, pyrE, nusB, purC, AQZ83602.1, fmt, AQZ83607.1, purE, purK
Nucleoside monophosphate biosynthetic process, and One carbon pool by folate: guaA, purU, AQZ80536.1, thyA, AQZ80546.1, add, upp, def, AQZ80961.1, rnt, pyrC, AQZ81108.1, purA, pyrB, AQZ81132.1, AQZ81137.1, purT, pyrF, AQZ81840.1, AQZ83798.1, AQZ82272.1, purH, purD, purF, AQZ82434.1, pyrD, glyA, AQZ82522.1, surE, AQZ82584.1, AQZ82703.1, purL, purM, purN, folD, carA, carB, AQZ83031.1, AQZ83072.1, AQZ83103.1, guaB, pyrE, nusB, purC, AQZ83602.1, fmt, AQZ83607.1, purE, purK
Ribonucleoside monophosphate metabolic process, and Permease family: guaA, AQZ80546.1, add, upp, AQZ81108.1, purA, pyrB, AQZ81132.1, AQZ81137.1, pyrF, AQZ81840.1, AQZ82272.1, purH, purD, purF, AQZ82434.1, pyrD, surE, AQZ82584.1, AQZ82703.1, purL, purM, purN, carA, carB, AQZ83031.1, guaB, pyrE, purC, AQZ83602.1, purE, purK
Ribonucleoside monophosphate biosynthetic process, and Permease family: upp, AQZ81108.1, purA, pyrB, AQZ81132.1, pyrF, purH, purD, purF, AQZ82434.1, pyrD, AQZ82584.1, AQZ82703.1, purL, purM, purN, carA, carB, AQZ83031.1, pyrE, purC, AQZ83602.1, purE, purK
De novo IMP biosynthetic process: purA, purH, purD, purF, AQZ82584.1, purL, purM, purN, purC, purE, purK
De novo IMP biosynthetic process: purD, purF, purL, purM, purN
De novo UMP biosynthetic process: pyrB, AQZ81132.1, pyrD, carA, carB, pyrE
GMP biosynthesis, and Peptidase C26: guaA, AQZ80546.1, AQZ82272.1, surE, guaB
One carbon pool by folate, and NusB family: purU, AQZ80536.1, thyA, def, AQZ80961.1, purT, AQZ83798.1, glyA, AQZ82522.1, folD, AQZ83072.1, AQZ83103.1, nusB, fmt, AQZ83607.1
One carbon pool by folate: purU, AQZ80961.1, purT, AQZ83798.1, glyA, AQZ82522.1, folD
NusB family, and charged-tRNA amino acid modification: def, AQZ83103.1, nusB, fmt, AQZ83607.1
Aspartate racemase, and Asparaginase activity: AQZ80503.1, AQZ81499.1, aspA, AQZ82375.1, AQZ83265.1
Citrate cycle (TCA cycle), and Glutamate biosynthetic process: prpB, AQZ80202.1, AQZ80203.1, BUM88_00350, maeA, AQZ80558.1, AQZ80622.1, mqo, glsA, AQZ81009.1, AQZ81098.1, AQZ81099.1, gcvH, AQZ81764.1, AQZ81765.1, AQZ81766.1, AQZ81767.1, fumC, AQZ83824.1, AQZ82294.1, AQZ82525.1, AQZ82535.1, AQZ82619.1, AQZ82621.1, pckG, sucD, sucC, AQZ82908.1, AQZ82909.1, AQZ82910.1, sdhB, sdhA_1, sdhD, AQZ82916.1, gltA_1, AQZ82967.1, AQZ83140.1, mdh_1, AQZ83275.1, AQZ83325.1, AQZ83326.1, AQZ83483.1, AQZ83484.1, hutG, ppc
Citrate cycle (TCA cycle), and Malic enzyme activity: prpB, AQZ80202.1, AQZ80203.1, maeA, AQZ80558.1, AQZ80622.1, mqo, AQZ81098.1, AQZ81099.1, gcvH, AQZ81764.1, AQZ81765.1, AQZ81766.1, AQZ81767.1, fumC, AQZ82294.1, AQZ82525.1, AQZ82619.1, AQZ82621.1, pckG, sucD, sucC, AQZ82908.1, AQZ82909.1, AQZ82910.1, sdhB, sdhA_1, sdhD, AQZ82916.1, gltA_1, AQZ82967.1, AQZ83140.1, mdh_1, AQZ83483.1, AQZ83484.1, ppc
Tricarboxylic acid cycle, and Fumarase C-terminus: prpB, AQZ80202.1, AQZ80203.1, maeA, AQZ80558.1, AQZ80622.1, mqo, AQZ81098.1, AQZ81099.1, fumC, AQZ82294.1, AQZ82525.1, AQZ82619.1, AQZ82621.1, pckG, gltA_1, AQZ82967.1, mdh_1, ppc
Malate dehydrogenase activity, and Fumarase C-terminus: maeA, AQZ80558.1, mqo, AQZ81098.1, AQZ81099.1, fumC, AQZ82525.1, pckG, mdh_1, ppc
Malate dehydrogenase activity, and Fumarate hydratase activity: AQZ80558.1, mqo, fumC, AQZ82525.1, mdh_1
